Organism: Oryza sativa Japonica Group
Source: MapMan bin assignment (MapMan store resource 541)

Genes assigned to this bin (2):
- LOC4327549 (DNA-directed RNA polymerases II and IV subunit 5A)
- LOC9270850 (DNA-directed RNA polymerases II and IV subunit 5A)

MapMan bin: RNA biosynthesis > DNA-dependent RNA polymerase complexes > RNA polymerase II complex > subunit NRPB5
Identifier: 15.1.2.5
Parent bin: RNA biosynthesis > DNA-dependent RNA polymerase complexes > RNA polymerase II complex
